Organism: Cavia porcellus. Proteins placed by automatic annotation (unreviewed entries).

Member: hyaluronan synthase (EC 2.4.1.212). Genes: Has2 (A0A286X7U3)
  [hyaluronan](n) + UDP-N-acetyl-alpha-D-glucosamine = N-acetyl-beta-D-glucosaminyl-(1->4)-[hyaluronan](n) + UDP + H(+) [RHEA:20465]
  N-acetyl-beta-D-glucosaminyl-(1->4)-[hyaluronan](n) + UDP-alpha-D-glucuronate = [hyaluronan](n+1) + UDP + H(+) [RHEA:12528]

Pathway: hyaluronan biosynthesis (glycan biosynthesis) in Cavia porcellus.
